Peptidoglycan recycling in Sphaerospermopsis reniformis

Class: Cell wall biogenesis. Proteins placed by automatic annotation (unreviewed entries).

Member: anhydro-N-acetylmuramic acid kinase (EC 2.7.1.170). Genes: anmK (SR1949_31470, A0A480A775)
  1,6-anhydro-N-acetyl-beta-muramate + ATP + H2O = N-acetyl-D-muramate 6-phosphate + ADP + H(+) [RHEA:24952]
